IMP biosynthesis via de novo pathway in Amycolatopsis lurida NRRL 2430

Class: Purine metabolism. Proteins placed by automatic annotation (unreviewed entries).

Sub-pathway: IMP from 5-formamido-1-(5-phospho-D-ribosyl)imidazole-4-carboxamide
Step 1 of 1: IMP cyclohydrolase (EC 3.5.4.10); phosphoribosylaminoimidazolecarboxamide formyltransferase (EC 2.1.2.3). Genes: purH (BB31_01145, A0A2P2G2E8)
  IMP + H2O = 5-formamido-1-(5-phospho-D-ribosyl)imidazole-4-carboxamide [RHEA:18445]
  (6R)-10-formyltetrahydrofolate + 5-amino-1-(5-phospho-beta-D-ribosyl)imidazole-4-carboxamide = 5-formamido-1-(5-phospho-D-ribosyl)imidazole-4-carboxamide + (6S)-5,6,7,8-tetrahydrofolate [RHEA:22192]

Sub-pathway: N(1)-(5-phospho-D-ribosyl)glycinamide from 5-phospho-alpha-D-ribose 1-diphosphate
Step 1 of 2: amidophosphoribosyltransferase (EC 2.4.2.14). Genes: purF (BB31_18705, A0A2P2FT35)
  5-phospho-beta-D-ribosylamine + L-glutamate + diphosphate = 5-phospho-alpha-D-ribose 1-diphosphate + L-glutamine + H2O [RHEA:14905]
Step 2 of 2: phosphoribosylamine--glycine ligase (EC 6.3.4.13). Genes: purD (BB31_18450, A0A2P2FSZ5)
  5-phospho-beta-D-ribosylamine + glycine + ATP = N(1)-(5-phospho-beta-D-ribosyl)glycinamide + ADP + phosphate + H(+) [RHEA:17453]

Sub-pathway: N(2)-formyl-N(1)-(5-phospho-D-ribosyl)glycinamide from N(1)-(5-phospho-D-ribosyl)glycinamide (10-formyl THF route)
Step 1 of 1: phosphoribosylglycinamide formyltransferase 1 (EC 2.1.2.2). Genes: purN (BB31_01140, A0A2P2G2D1)
  N(1)-(5-phospho-beta-D-ribosyl)glycinamide + (6R)-10-formyltetrahydrofolate = N(2)-formyl-N(1)-(5-phospho-beta-D-ribosyl)glycinamide + (6S)-5,6,7,8-tetrahydrofolate + H(+) [RHEA:15053]

Sub-pathway: 5-amino-1-(5-phospho-D-ribosyl)imidazole from N(2)-formyl-N(1)-(5-phospho-D-ribosyl)glycinamide
Step 1 of 2: phosphoribosylformylglycinamidine synthase (EC 6.3.5.3). Genes: purL (BB31_18645, A0A2P2FSZ7), purS (BB31_18625, A0A2P2FT12)
  N(2)-formyl-N(1)-(5-phospho-beta-D-ribosyl)glycinamide + L-glutamine + ATP + H2O = 2-formamido-N(1)-(5-O-phospho-beta-D-ribosyl)acetamidine + L-glutamate + ADP + phosphate + H(+) [RHEA:17129]
Step 1 of 2: phosphoribosylformylglycinamidine synthase (EC 6.3.5.3); glutaminase (EC 3.5.1.2). Genes: purQ (BB31_18630, A0A2P2FT08)
  N(2)-formyl-N(1)-(5-phospho-beta-D-ribosyl)glycinamide + L-glutamine + ATP + H2O = 2-formamido-N(1)-(5-O-phospho-beta-D-ribosyl)acetamidine + L-glutamate + ADP + phosphate + H(+) [RHEA:17129]
  L-glutamine + H2O = L-glutamate + NH4(+) [RHEA:15889]
Step 2 of 2: phosphoribosylformylglycinamidine cyclo-ligase (EC 6.3.3.1). Genes: purM (BB31_18710, A0A2P2FT19)
  2-formamido-N(1)-(5-O-phospho-beta-D-ribosyl)acetamidine + ATP = 5-amino-1-(5-phospho-beta-D-ribosyl)imidazole + ADP + phosphate + H(+) [RHEA:23032]

Sub-pathway: 5-amino-1-(5-phospho-D-ribosyl)imidazole-4-carboxylate from 5-amino-1-(5-phospho-D-ribosyl)imidazole (N5-CAIR route)
Step 1 of 2: 5-(carboxyamino)imidazole ribonucleotide synthase (EC 6.3.4.18). Genes: purK (BB31_02010, A0A2P2G2V6)
  5-amino-1-(5-phospho-beta-D-ribosyl)imidazole + hydrogencarbonate + ATP = 5-carboxyamino-1-(5-phospho-D-ribosyl)imidazole + ADP + phosphate + 2 H(+) [RHEA:19317]
Step 2 of 2: 5-(carboxyamino)imidazole ribonucleotide mutase (EC 5.4.99.18). Genes: purE (BB31_02015, A0A2P2G2X0)
  5-carboxyamino-1-(5-phospho-D-ribosyl)imidazole + H(+) = 5-amino-1-(5-phospho-D-ribosyl)imidazole-4-carboxylate [RHEA:13193]

Sub-pathway: 5-amino-1-(5-phospho-D-ribosyl)imidazole-4-carboxamide from 5-amino-1-(5-phospho-D-ribosyl)imidazole-4-carboxylate
Step 1 of 2: phosphoribosylaminoimidazolesuccinocarboxamide synthase (EC 6.3.2.6). Genes: purC (BB31_35940, A0A2P2FIG0), purC (BB31_18575, A0A2P2FT06)
  5-amino-1-(5-phospho-D-ribosyl)imidazole-4-carboxylate + L-aspartate + ATP = (2S)-2-[5-amino-1-(5-phospho-beta-D-ribosyl)imidazole-4-carboxamido]succinate + ADP + phosphate + 2 H(+) [RHEA:22628]
Step 2 of 2: adenylosuccinate lyase (EC 4.3.2.2). Genes: BB31_18535 (A0A2P2FSZ2)
  N(6)-(1,2-dicarboxyethyl)-AMP = fumarate + AMP [RHEA:16853]
  (2S)-2-[5-amino-1-(5-phospho-beta-D-ribosyl)imidazole-4-carboxamido]succinate = 5-amino-1-(5-phospho-beta-D-ribosyl)imidazole-4-carboxamide + fumarate [RHEA:23920]

Sub-pathway: formate from 10-formyl-5,6,7,8-tetrahydrofolate
Step 1 of 1: formyltetrahydrofolate deformylase (EC 3.5.1.10). Genes: purU (BB31_13915, A0A2P2FVB9)
  (6R)-10-formyltetrahydrofolate + H2O = (6S)-5,6,7,8-tetrahydrofolate + formate + H(+) [RHEA:19833]
